Kiss1
Organism: Rattus norvegicus (translated from human by orthology)
Evidence: text mining, prediction, high-throughput screens or automatic expansion of pathway diagrams; not curated as such by hand
Identifier: Q7TSB7
Protein name: Metastasis-suppressor KiSS-1

Text-mined or predicted regulation:
Esr1 induces transcription of Kiss1 [ExTRI, PAZAR, DoRothEA confidence D; PMID 17656465, 20534720, 22505735, 24914937]
Sp3 induces transcription of Kiss1 [ExTRI; PMID 17626016, 17656465]
A0A8I6A7Z0 induces transcription of Kiss1 [ExTRI; PMID 23583907]
A6HB98 induces transcription of Kiss1 [ExTRI; PMID 24914937]
Arnt induces transcription of Kiss1 [ExTRI; PMID 24914937]
Casz1 induces transcription of Kiss1 [ExTRI; PMID 23583907]
Esr2 induces transcription of Kiss1 [ExTRI; PMID 24914937]
Nfkb1 induces transcription of Kiss1 [ExTRI; PMID 11060311]
Nr5a2 (Nuclear receptor subfamily 5 group A member 2) induces transcription of Kiss1 [ExTRI; PMID 23504956]
Rela induces transcription of Kiss1 [ExTRI; PMID 11060311]
Stat5b induces transcription of Kiss1 [ExTRI; PMID 24914937]
Tcf21 induces transcription of Kiss1 [ExTRI; PMID 21771727]
Tcf3 induces transcription of Kiss1 [ExTRI; PMID 21771727]
Tfap2b induces transcription of Kiss1 [ExTRI; PMID 16260418]
Tp53 (Cellular tumor antigen p53) induces transcription of Kiss1 [ExTRI; PMID 12474542]
Ttf1 induces transcription of Kiss1 [ExTRI; PMID 21672609]
Transcription factors without a cited paper, each regulates transcription of Kiss1: A6ILF7, B0BMU5, Bcl11a, Egr1, Ep300, Rad21, Taf7 [ENCODE-distal]; Gata2, Hnf4a, Tfap2c [PAZAR, DoRothEA confidence D]; Myc [ENCODE-proximal]